Pentose phosphate pathway - Roseburia hominis
KEGG pathway rho00030
Organism: Roseburia hominis (Prokaryotes > Bacteria > Clostridia > Roseburia)
Genes are placed on KEGG's reference pathway by orthology. The organism may not use every step.
Class: Metabolism > Carbohydrate metabolism

The pentose phosphate pathway is a process of glucose turnover that produces NADPH as reducing equivalents and pentoses as essential parts of nucleotides. There are two different phases in the pathway. One is irreversible oxidative phase in which glucose-6P is converted to ribulose-5P by oxidative decarboxylation, and NADPH is generated. The other is reversible non-oxidative phase in which phosphorylated sugars are interconverted to generate xylulose-5P, ribulose-5P, and ribose-5P. Phosphoribosyl pyrophosphate (PRPP) formed from ribose-5P is an activated compound used in the biosynthesis of histidine and purine/pyrimidine nucleotides. This pathway map also shows the Entner-Doudoroff pathway where 6-P-gluconate is dehydrated and then cleaved into pyruvate and glyceraldehyde-3P.

## Pentose phosphate pathway, non-oxidative phase, fructose-6P => ribose-5P (module M00007, complete in this genome)
Step 1: D-Fructose 6-phosphate + D-Glyceraldehyde 3-phosphate <=> D-Erythrose 4-phosphate + D-Xylulose 5-phosphate (R01067, EC 2.2.1.1). Catalysed by transketolase: RHOM_06040, RHOM_06045, RHOM_14315, RHOM_14320.
Step 2: D-Erythrose 4-phosphate + D-Fructose 6-phosphate <=> Sedoheptulose 7-phosphate + D-Glyceraldehyde 3-phosphate. Sedoheptulose 7-phosphate + D-Glyceraldehyde 3-phosphate <=> D-Erythrose 4-phosphate + D-Fructose 6-phosphate (R08575, EC 2.2.1.2). Catalysed by transaldolase: RHOM_06035.
Step 3: Sedoheptulose 7-phosphate + D-Glyceraldehyde 3-phosphate <=> D-Ribose 5-phosphate + D-Xylulose 5-phosphate (R01641, EC 2.2.1.1). Catalysed by transketolase: RHOM_06040, RHOM_06045, RHOM_14315, RHOM_14320.
Step 4: D-Xylulose 5-phosphate <=> D-Ribulose 5-phosphate. D-Ribulose 5-phosphate <=> D-Xylulose 5-phosphate (R01529, EC 5.1.3.1). Catalysed by ribulose-phosphate 3-epimerase: RHOM_09980.
Step 5: D-Ribulose 5-phosphate <=> D-Ribose 5-phosphate. D-Ribose 5-phosphate <=> D-Ribulose 5-phosphate (R01056, EC 5.3.1.6). Catalysed by ribose 5-phosphate isomerase B: RHOM_05110.

## Pentose phosphate pathway (Pentose phosphate cycle) (module M00004, partly present)
Step 1: beta-D-Glucose 6-phosphate => D-Glucono-1,5-lactone 6-phosphate. Reaction R02736 or R10907. No gene is listed for this step.
Step 2: D-Glucono-1,5-lactone 6-phosphate => 6-Phospho-D-gluconate. D-Glucono-1,5-lactone 6-phosphate + H2O <=> 6-Phospho-D-gluconate (R02035, EC 3.1.1.31). Catalysed by 6-phosphogluconolactonase: RHOM_05505.
Step 3: 6-Phospho-D-gluconate => D-Ribulose 5-phosphate. Reaction R01528 or R10221. No gene is listed for this step.
Step 4: D-Ribulose 5-phosphate <=> D-Xylulose 5-phosphate. Reaction R01529 (RHOM_09980), as in step 4 of module M00007.
Step 5: From the product of step 3: D-Ribulose 5-phosphate <=> D-Ribose 5-phosphate. Reaction R01056 (RHOM_05110), as in step 5 of module M00007.
Step 6: D-Ribose 5-phosphate + D-Xylulose 5-phosphate <=> Sedoheptulose 7-phosphate + D-Glyceraldehyde 3-phosphate. Reaction R01641 (RHOM_06040, RHOM_06045, RHOM_14315, RHOM_14320), as in step 3 of module M00007.
Step 7: Sedoheptulose 7-phosphate + D-Glyceraldehyde 3-phosphate <=> D-Erythrose 4-phosphate + D-Fructose 6-phosphate. Reaction R08575 (RHOM_06035), as in step 2 of module M00007.
Step 8: D-Erythrose 4-phosphate + D-Xylulose 5-phosphate <=> D-Fructose 6-phosphate + D-Glyceraldehyde 3-phosphate. Reaction R01067 (RHOM_06040, RHOM_06045, RHOM_14315, RHOM_14320), as in step 1 of module M00007.
Step 9: D-Fructose 6-phosphate <=> alpha-D-Glucose 6-phosphate. alpha-D-Glucose 6-phosphate <=> D-Fructose 6-phosphate (R13199, EC 5.3.1.9). Catalysed by glucose-6-phosphate isomerase: pgi (RHOM_14935).
Step 10: alpha-D-Glucose 6-phosphate <=> beta-D-Glucose 6-phosphate (R02739, EC 5.3.1.9). Catalysed by glucose-6-phosphate isomerase: pgi.

## Formaldehyde assimilation, ribulose monophosphate pathway (module M00345, partly present)
Step 1: D-Ribulose 5-phosphate + Formaldehyde <=> D-arabino-Hex-3-ulose 6-phosphate. Reaction R05338. No gene is listed for this step.
Step 2: D-arabino-Hex-3-ulose 6-phosphate <=> D-Fructose 6-phosphate. Reaction R05339. No gene is listed for this step.
Step 3: D-Fructose 6-phosphate => D-Fructose 1,6-bisphosphate. ATP + D-Fructose 6-phosphate <=> ADP + D-Fructose 1,6-bisphosphate (R00756, EC 2.7.1.11). Catalysed by 6-phosphofructokinase 1: RHOM_03615; ATP-dependent phosphofructokinase / diphosphate-dependent phosphofructokinase: RHOM_04745, RHOM_14345.
Step 4: D-Fructose 1,6-bisphosphate <=> D-Glyceraldehyde 3-phosphate. D-Fructose 1,6-bisphosphate <=> Glycerone phosphate + D-Glyceraldehyde 3-phosphate (R01068, EC 4.1.2.13). Catalysed by fructose-bisphosphate aldolase, class II: RHOM_02510.

## Further reactions
* 2-Dehydro-3-deoxy-6-phospho-D-gluconate <=> D-Glyceraldehyde 3-phosphate + Pyruvate (R05605, EC 4.1.2.14). Catalysed by 2-dehydro-3-deoxyphosphogluconate aldolase / (4S)-4-hydroxy-2-oxoglutarate aldolase: RHOM_03805.
* D-Ribose 5-phosphate <=> 5-Phospho-alpha-D-ribose 1-diphosphate. ATP + D-Ribose 5-phosphate <=> AMP + 5-Phospho-alpha-D-ribose 1-diphosphate (R01049, EC 2.7.6.1). Catalysed by ribose-phosphate pyrophosphokinase: RHOM_13185.
* 2-Dehydro-3-deoxy-D-gluconate => 2-Dehydro-3-deoxy-6-phospho-D-gluconate. ATP + 2-Dehydro-3-deoxy-D-gluconate <=> ADP + 2-Dehydro-3-deoxy-6-phospho-D-gluconate (R01541, EC 2.7.1.45). Catalysed by 2-dehydro-3-deoxygluconokinase: RHOM_04280, RHOM_04285.
* D-Fructose 6-phosphate <=> D-Fructose 1,6-bisphosphate. Diphosphate + D-Fructose 6-phosphate <=> Orthophosphate + D-Fructose 1,6-bisphosphate (R00764, EC 2.7.1.90). Catalysed by ATP-dependent phosphofructokinase / diphosphate-dependent phosphofructokinase: RHOM_04745, RHOM_14345.
* D-Fructose 1,6-bisphosphate => D-Fructose 6-phosphate. D-Fructose 1,6-bisphosphate + H2O <=> D-Fructose 6-phosphate + Orthophosphate (R00762, EC 3.1.3.11). Catalysed by fructose-1,6-bisphosphatase III: RHOM_05355.
* alpha-D-Glucose 6-phosphate <=> beta-D-Fructose 6-phosphate (R02740, EC 5.3.1.9). Catalysed by glucose-6-phosphate isomerase: pgi.
* alpha-D-Ribose 1-phosphate <=> D-Ribose 5-phosphate (R01057, EC 5.4.2.2, 5.4.2.7). Catalysed by phosphoglucomutase: RHOM_02325, RHOM_11485; phosphopentomutase: RHOM_08965.
* 2-Deoxy-D-ribose 1-phosphate <=> 2-Deoxy-D-ribose 5-phosphate (R02749, EC 5.4.2.7). Catalysed by phosphopentomutase: RHOM_08965.
* 2-Deoxy-D-ribose 5-phosphate <=> D-Glyceraldehyde 3-phosphate. 2-Deoxy-D-ribose 5-phosphate <=> D-Glyceraldehyde 3-phosphate + Acetaldehyde (R01066, EC 4.1.2.4). Catalysed by deoxyribose-phosphate aldolase: RHOM_08630.

## Modules complete in this genome
* Glucuronate degradation, glucuronate => pyruvate + glyceraldehyde-3P (M00061)
* PRPP biosynthesis, ribose-5P => PRPP (M00005)
* Pentose phosphate pathway, non-oxidative phase, fructose-6P => ribose-5P (M00007)
* Galacturonate degradation, bacteria, galacturonate => pyruvate + glyceraldehyde-3P (M00631)
